Organism: Sediminivirga luteola. Proteins placed by automatic annotation (unreviewed entries).

Sub-pathway: L-alanine and anthranilate from L-kynurenine
Step 1 of 1: kynureninase (EC 3.7.1.3). Genes: GCM10011333_24040 (A0A8J2XJH6)
  L-kynurenine + H2O = anthranilate + L-alanine + H(+) [RHEA:16813]
  3-hydroxy-L-kynurenine + H2O = 3-hydroxyanthranilate + L-alanine + H(+) [RHEA:25143]

Pathway: L-kynurenine degradation (amino-acid degradation) in Sediminivirga luteola.
